L-homocysteine biosynthesis in Calidifontibacter indicus

Class: Amino-acid biosynthesis. Proteins placed by automatic annotation (unreviewed entries).

Sub-pathway: L-homocysteine from S-adenosyl-L-homocysteine
Step 1 of 1: adenosylhomocysteinase (EC 3.13.2.1). Genes: ahcY (DFJ65_1530, A0A3D9UMG5)
  S-adenosyl-L-homocysteine + H2O = L-homocysteine + adenosine [RHEA:21708]
